Glycine, serine, alanine, and threonine metabolism in Thiomicrospira pelophila DSM 1534
Subsystem of EMBL GEMs Thiomicrospira pelophila DSM 1534, a genome-scale metabolic model of Thiomicrospira pelophila DSM 1534. It holds 3 reactions and 2 genes.
The model file names no subsystems; reactions are grouped by the subsystem or pathway that their identifiers have in BiGG, VMH, KEGG or MetaCyc, so a group may be only a fragment of its pathway.

reaction | equation | compartment | EC | gene rule | PMID
HSDx | L-Homoserine + Nicotinamide adenine dinucleotide <-> L-Aspartate 4-semialdehyde + H+ + Nicotinamide adenine dinucleotide - reduced | cytosol | 1.1.1.3 | WP_029934611.1 | -
L-allo-Threonine Aldolase | L-Allo-threonine -> Acetaldehyde + Glycine | cytosol | 4.1.2.5 | WP_029934339.1 | -
Threonine aldolase | L-Threonine -> Acetaldehyde + Glycine | cytosol | 4.1.2.5 | WP_029934339.1 | -